Glycolysis / Gluconeogenesis in unclassified Prevotella (metagenomic species pangenome msp_0599)
Subsystem of Gut microbiome atlas model msp_0599, a genome-scale metabolic model of unclassified Prevotella (metagenomic species pangenome msp_0599). It holds 22 reactions.
The model file names no subsystems; reactions are grouped by the subsystem or pathway that their identifiers have in BiGG, VMH, KEGG or MetaCyc, so a group may be only a fragment of its pathway.

- ATP + Oxaloacetate + H+ -> ADP + CO2 + Phosphoenolpyruvate in the cytosol. ATP:oxaloacetate carboxy-lyase (transphosphorylating) (EC 4.1.1.49), no gene assigned.
- ADP + Phosphoenolpyruvate -> ATP + Pyruvate in the cytosol. ATP:pyruvate O2-phosphotransferase (EC 2.7.1.40), no gene assigned.
- Pyruvate + TPP + H+ -> CO2 + 2-Hydroxyethyl-ThPP in the cytosol. pyruvate:thiamin diphosphate acetaldehydetransferase (EC 1.2.4.1, 2.2.1.6, 4.1.1.1), no gene assigned.
- CoA + Pyruvate + 2 Oxidizedferredoxin -> CO2 + Acetyl-CoA + 2 H+ + 2 Reducedferredoxin in the cytosol. pyruvate:ferredoxin 2-oxidoreductase (CoA-acetylating) (EC 1.2.7.1), no gene assigned.
- Acetyl-CoA + Dihydrolipoamide <-> CoA + S-Acetyldihydrolipoamide in the cytosol. acetyl-CoA:enzyme N6-(dihydrolipoyl)lysine S-acetyltransferase (EC 2.3.1.12), no gene assigned.
- Oxaloacetate + GTP + H+ -> CO2 + GDP + Phosphoenolpyruvate in the cytosol. GTP:oxaloacetate carboxy-lyase (transphosphorylating) (EC 4.1.1.32), no gene assigned.
- Oxaloacetate + H+ + ITP -> CO2 + Phosphoenolpyruvate + IDP in the cytosol. ITP:oxaloacetate carboxy-lyase (transphosphorylating) (EC 4.1.1.32), no gene assigned.
- NADP + Ethanol <-> NADPH + H+ + Acetaldehyde in the cytosol. Ethanol:NADP+ oxidoreductase (EC 1.1.1.2, 1.1.1.71), no gene assigned.
- H2O + NAD + Acetaldehyde -> NADH + Acetate + 2 H+ in the cytosol. Acetaldehyde:NAD+ oxidoreductase (EC 1.2.1.3, 1.2.1.5), no gene assigned.
- ATP + CoA + Acetate + H+ -> PPi + AMP + Acetyl-CoA in the cytosol. Acetate:CoA ligase (AMP-forming) (EC 6.2.1.1), no gene assigned.
- Glucose-1-phosphate <-> D-glucose-6-phosphate in the cytosol. alpha-D-Glucose 1-phosphate 1,6-phosphomutase (EC 5.4.2.2, 5.4.2.5), no gene assigned.
- D-glucose-6-phosphate <-> beta-D-Glucose 6-phosphate in the cytosol. alpha-D-Glucose 6-phosphate ketol-isomerase (EC 5.1.3.15, 5.3.1.9), no gene assigned.
- beta-D-Glucose 6-phosphate <-> D-fructose-6-phosphate in the cytosol. beta-D-Glucose 6-phosphate ketol-isomerase (EC 5.3.1.9), no gene assigned.
- Glyceraldehyde3-phosphate <-> Glycerone-phosphate in the cytosol. D-Glyceraldehyde-3-phosphate ketol-isomerase (EC 5.3.1.1), no gene assigned.
- NAD + Phosphate + Glyceraldehyde3-phosphate <-> NADH + 1,3-Bisphospho-D-glycerate in the cytosol. D-Glyceraldehyde-3-phosphate:NAD+ oxidoreductase(phosphorylating) (EC 1.2.1.12, 1.2.1.13, 1.2.1.59), no gene assigned.
- ADP + 1,3-Bisphospho-D-glycerate -> ATP + H+ + 3-Phosphoglycerate in the cytosol. ATP:3-phospho-D-glycerate 1-phosphotransferase (EC 2.7.2.3), no gene assigned.
- 2-Phospho-D-glycerate <-> 3-Phosphoglycerate in the cytosol. 2-Phospho-D-glycerate 2,3-phosphomutase (EC 5.4.2.1, 5.4.2.4), no gene assigned.
- D-Glucose <-> beta-D-Glucose in the cytosol. alpha-D-Glucose 1-epimerase (EC 5.1.3.3), no gene assigned.
- ATP + beta-D-Glucose -> ADP + beta-D-Glucose 6-phosphate in the cytosol. ATP:D-glucose 6-phosphotransferase (EC 2.7.1.1, 2.7.1.2), no gene assigned.
- D-Glucose + H+ + Protein N-pros-phosphohistidine -> D-glucose-6-phosphate + Protein histidine in the cytosol. Protein-N(pai)-phosphohistidine:sugar N(pai)-phosphotransferase (EC 2.7.1.69), no gene assigned.
- H+ + Salicin + Protein N-pros-phosphohistidine -> Salicin-6P + Protein histidine in the cytosol. Protein-N(pai)-phosphohistidine:sugar N(pai)-phosphotransferase (EC 2.7.1.69), no gene assigned.
- H+ + Ursin + Protein N-pros-phosphohistidine -> Arbutin-6P + Protein histidine in the cytosol. Protein-N(pai)-phosphohistidine:sugar N(pai)-phosphotransferase (EC 2.7.1.69), no gene assigned.